Solute transport > carrier-mediated transport > DMT superfamily > NST-TPT group > nucleotide sugar transporter (UUAT)
Capsicum annuum, MapMan bin assignment (PLAZA 5.0)

Identifier: 24.2.1.1.11
Parent bin: Solute transport > carrier-mediated transport > DMT superfamily > NST-TPT group

Genes assigned to this bin (5):
CAN.G676.10 CAN.G503.14 CAN.G630.26 CAN.G1665.9 CAN.G641.28
